Photosynthesis > photophosphorylation > photosystem I > PS-I complex > component PsaN
Citrus clementina, MapMan bin assignment (PLAZA 5.0)

Identifier: 1.1.4.2.14
Parent bin: Photosynthesis > photophosphorylation > photosystem I > PS-I complex

Genes assigned to this bin (1):
- LOC18041631 (photosystem I reaction center subunit N, chloroplastic)
